Leukotriene B4 biosynthesis in Vicugna pacos

Class: Lipid metabolism. Proteins placed by automatic annotation (unreviewed entries).

Member: leukotriene-A4 hydrolase (EC 3.3.2.6). Genes: LTA4H (A0A6I9HX66)
  leukotriene A4 + H2O = leukotriene B4 [RHEA:22324]
